Thiamine diphosphate biosynthesis in Paenibacillus cremeus

Class: Cofactor biosynthesis. Proteins placed by automatic annotation (unreviewed entries).

Sub-pathway: 4-methyl-5-(2-phosphoethyl)-thiazole from 5-(2-hydroxyethyl)-4-methylthiazole
Step 1 of 1: hydroxyethylthiazole kinase (EC 2.7.1.50). Genes: thiM (FPZ49_03700, A0A559KGU5)
  5-(2-hydroxyethyl)-4-methylthiazole + ATP = 4-methyl-5-(2-phosphooxyethyl)-thiazole + ADP + H(+) [RHEA:24212]

Sub-pathway: thiamine phosphate from 4-amino-2-methyl-5-diphosphomethylpyrimidine and 4-methyl-5-(2-phosphoethyl)-thiazole
Step 1 of 1: thiamine phosphate synthase (EC 2.5.1.3). Genes: thiE (FPZ49_33375, A0A559JK89), thiE (FPZ49_27785, A0A559K3Q3)
  2-(2-carboxy-4-methylthiazol-5-yl)ethyl phosphate + 4-amino-2-methyl-5-(diphosphooxymethyl)pyrimidine + 2 H(+) = thiamine phosphate + CO2 + diphosphate [RHEA:47848]
  2-[(2R,5Z)-2-carboxy-4-methylthiazol-5(2H)-ylidene]ethyl phosphate + 4-amino-2-methyl-5-(diphosphooxymethyl)pyrimidine + 2 H(+) = thiamine phosphate + CO2 + diphosphate [RHEA:47844]
  4-methyl-5-(2-phosphooxyethyl)-thiazole + 4-amino-2-methyl-5-(diphosphooxymethyl)pyrimidine + H(+) = thiamine phosphate + diphosphate [RHEA:22328]

Sub-pathway: thiamine diphosphate from thiamine phosphate
Step 1 of 1: thiamine-phosphate kinase (EC 2.7.4.16). Genes: thiL (FPZ49_18415, A0A559K8K2)
  thiamine phosphate + ATP = thiamine diphosphate + ADP [RHEA:15913]

Not placed at a step:
Member: glycine oxidase (EC 1.4.3.19). Genes: thiO (FPZ49_33380, A0A559JK85)
  glycine + O2 + H2O = glyoxylate + H2O2 + NH4(+) [RHEA:11532]
Member: tRNA uracil 4-sulfurtransferase (EC 2.8.1.4). Genes: thiI (FPZ49_12900, A0A559KC08)
  [ThiI sulfur-carrier protein]-S-sulfanyl-L-cysteine + a uridine in tRNA + 2 reduced [2Fe-2S]-[ferredoxin] + ATP + H(+) = [ThiI sulfur-carrier protein]-L-cysteine + a 4-thiouridine in tRNA + 2 oxidized [2Fe-2S]-[ferredoxin] + AMP + diphosphate [RHEA:24176]
  [ThiS sulfur-carrier protein]-C-terminal Gly-Gly-AMP + S-sulfanyl-L-cysteinyl-[cysteine desulfurase] + AH2 = [ThiS sulfur-carrier protein]-C-terminal-Gly-aminoethanethioate + L-cysteinyl-[cysteine desulfurase] + A + AMP + 2 H(+) [RHEA:43340]
Member: thiazole synthase (EC 2.8.1.10). Genes: thiG (FPZ49_32690, A0A559JMH9)
  [ThiS sulfur-carrier protein]-C-terminal-Gly-aminoethanethioate + 2-iminoacetate + 1-deoxy-D-xylulose 5-phosphate = [ThiS sulfur-carrier protein]-C-terminal Gly-Gly + 2-[(2R,5Z)-2-carboxy-4-methylthiazol-5(2H)-ylidene]ethyl phosphate + 2 H2O + H(+) [RHEA:26297]
Member: aminopyrimidine aminohydrolase (EC 3.5.99.2). Genes: tenA (FPZ49_15735, A0A559K9X5)
  4-amino-5-aminomethyl-2-methylpyrimidine + H2O = 4-amino-5-hydroxymethyl-2-methylpyrimidine + NH4(+) [RHEA:31799]
  thiamine + H2O = 5-(2-hydroxyethyl)-4-methylthiazole + 4-amino-5-hydroxymethyl-2-methylpyrimidine + H(+) [RHEA:17509]
